DNA replication in Agrobacterium tumefaciens

Class: Genetic information processing. Proteins placed by automatic annotation (unreviewed entries).

Member: ribonucleoside-diphosphate reductase (EC 1.17.4.1). Genes: RU07_23800 (A0A0D0KEC4), RU07_23795 (A0A0D0KL26)
  a 2'-deoxyribonucleoside 5'-diphosphate + [thioredoxin]-disulfide + H2O = a ribonucleoside 5'-diphosphate + [thioredoxin]-dithiol [RHEA:23252]
